Protein homeostasis > proteolysis > metallopeptidase activities > aminopeptidase activities > M1-class neutral/aromatic-hydroxyl amino acid aminopeptidase
Micromonas commoda, MapMan bin assignment (PLAZA 5.0)

Identifier: 19.4.5.6.5
Parent bin: Protein homeostasis > proteolysis > metallopeptidase activities > aminopeptidase activities

Genes assigned to this bin (3):
- MCO16G652
- MCO01G623
- MCO13G113
